# Or8a1
Organism: Rattus norvegicus (translated from human by orthology)
Evidence: text mining, prediction, high-throughput screens or automatic expansion of pathway diagrams; not curated as such by hand
Identifier: D3ZMV7

Text-mined or predicted regulation:
- Transcription factors without a cited paper, each regulates transcription of Or8a1: A0A8I5ZMQ8, Egr1 [PAZAR, DoRothEA confidence D]